UMP biosynthesis via de novo pathway in Methanobacterium paludis

Class: Pyrimidine metabolism. Proteins placed by automatic annotation (unreviewed entries).

Sub-pathway: (S)-dihydroorotate from bicarbonate
Step 1 of 3: carbamoyl-phosphate synthase (glutamine-hydrolyzing) (EC 6.3.5.5); glutaminase (EC 3.5.1.2). Genes: carA (MSWAN_0414, F6D3N9)
  hydrogencarbonate + L-glutamine + 2 ATP + H2O = carbamoyl phosphate + L-glutamate + 2 ADP + phosphate + 2 H(+) [RHEA:18633]
  L-glutamine + H2O = L-glutamate + NH4(+) [RHEA:15889]
Step 1 of 3: carbamoyl-phosphate synthase (glutamine-hydrolyzing) (EC 6.3.5.5); carbamoyl-phosphate synthase (ammonia) (EC 6.3.4.16). Genes: carB (MSWAN_0413, F6D3N8)
  hydrogencarbonate + L-glutamine + 2 ATP + H2O = carbamoyl phosphate + L-glutamate + 2 ADP + phosphate + 2 H(+) [RHEA:18633]
  hydrogencarbonate + NH4(+) + 2 ATP = carbamoyl phosphate + 2 ADP + phosphate + 2 H(+) [RHEA:18029]
Step 2 of 3: aspartate carbamoyltransferase (EC 2.1.3.2). Genes: pyrB (MSWAN_2403, F6D6H2)
  carbamoyl phosphate + L-aspartate = N-carbamoyl-L-aspartate + phosphate + H(+) [RHEA:20013]
Step 3 of 3: dihydroorotase (EC 3.5.2.3). Genes: pyrC (MSWAN_2035, F6D1X2)
  (S)-dihydroorotate + H2O = N-carbamoyl-L-aspartate + H(+) [RHEA:24296]

Sub-pathway: orotate from (S)-dihydroorotate (NAD(+) route)
Step 1 of 1: dihydroorotate dehydrogenase (NAD(+)) (EC 1.3.1.14). Genes: pyrD (MSWAN_2117, F6D3E9)
  (S)-dihydroorotate + NAD(+) = orotate + NADH + H(+) [RHEA:13513]
  (S)-dihydroorotate + A = orotate + AH2 [RHEA:18073]

Sub-pathway: UMP from orotate
Step 1 of 2: orotate phosphoribosyltransferase (EC 2.4.2.10). Genes: pyrE (MSWAN_1576, F6D273)
  orotidine 5'-phosphate + diphosphate = orotate + 5-phospho-alpha-D-ribose 1-diphosphate [RHEA:10380]
Step 2 of 2: orotidine-5'-phosphate decarboxylase (EC 4.1.1.23). Genes: pyrF (MSWAN_0643, F6D631)
  orotidine 5'-phosphate + H(+) = UMP + CO2 [RHEA:11596]

Not placed at a step:
Other members. Genes: pyrK (MSWAN_2116, F6D3E8)
